Organism: Drosophila melanogaster

Receptors in cell-cell communication lists:
1. 5-HT2B: listed by FlyPhoneDB2; other; moderate rank; prediction
2. Ac78C (Adenylyl cyclase 78C): listed by FlyPhoneDB2; other; moderate rank; prediction
3. AstC-R2: listed by FlyPhoneDB2; other; moderate rank; prediction
4. CG9095: listed by FlyPhoneDB2; other; moderate rank; prediction
5. Dh31-R: listed by FlyPhoneDB2; other; moderate rank; prediction
6. Egfr (Epidermal growth factor receptor): listed by FlyPhoneDB2; other; moderate rank; prediction
7. InR (Insulin-like receptor): listed by FlyPhoneDB2; other; moderate rank; prediction
8. KCNQ: listed by FlyPhoneDB2; other; moderate rank; prediction
9. Pde1c (Dual specificity calcium/calmodulin-dependent 3',5'-cyclic nucleotide phosphodiesterase 1): listed by FlyPhoneDB2; other; moderate rank; prediction
10. Ptp36E: listed by FlyPhoneDB2; other; moderate rank; prediction
11. SK (Small conductance calcium-activated potassium channel protein): listed by FlyPhoneDB2; other; moderate rank; prediction
12. Strn-Mlck: listed by FlyPhoneDB2; other; moderate rank; prediction
13. mtt: listed by FlyPhoneDB2; other; moderate rank; prediction
14. para (Sodium channel protein para): listed by FlyPhoneDB2; other; moderate rank; prediction
15. sqa: listed by FlyPhoneDB2; other; moderate rank; prediction
16. trp (Transient receptor potential protein): listed by FlyPhoneDB2; other; moderate rank; prediction
17. trpl (Transient-receptor-potential-like protein): listed by FlyPhoneDB2; other; moderate rank; prediction

Ligand: Cam
Protein name: Calmodulin